# Protein translocation > nucleus > nucleocytoplasmic transport > nuclear pore complex (NPC) > cytoplasmic filaments

Organism: Utricularia gibba
Source: MapMan bin assignment (PLAZA 5.0)

Protein translocation > nucleus > nucleocytoplasmic transport > nuclear pore complex (NPC) > cytoplasmic filaments > nucleoporin (NUP214) (2):
- unitig_0.g1239
- unitig_0.g1240

Protein translocation > nucleus > nucleocytoplasmic transport > nuclear pore complex (NPC) > cytoplasmic filaments > nucleoporin (CG1) (1):
- unitig_8.g3542

Identifier: 23.5.1.1.7
Parent bin: Protein translocation > nucleus > nucleocytoplasmic transport > nuclear pore complex (NPC)
Child terms with annotated genes: Protein translocation > nucleus > nucleocytoplasmic transport > nuclear pore complex (NPC) > cytoplasmic filaments > nucleoporin (NUP214) (2); Protein translocation > nucleus > nucleocytoplasmic transport > nuclear pore complex (NPC) > cytoplasmic filaments > nucleoporin (CG1) (1)
